AGORA2 Campylobacter showae RM3277: Beta-alanine metabolism
Organism: Campylobacter showae RM3277
6 reactions and 7 genes.

reaction | equation | compartment | EC | gene rule | PMID
23DAPAL: 2,3-diaminopropanoate ammonia-lyase | 2,3-diaminopropionate + Water <=> 2 Ammonium + Pyruvate | cytosol | - | ilvA | -
ABUTD: Aminobutyraldehyde Dehydrogenase | 4-Aminobutanal + Water + Nicotinamide adenine dinucleotide => 4-Aminobutanoate + 2 proton + Nicotinamide adenine dinucleotide - reduced | cytosol | 1.2.1.-, 1.2.1.19, 1.2.1.3 | CSHOW_RS00900 or (CSHOW_RS02110 or CAMSH0001_RS03720) | -
ABUTR: 4-Aminobutyraldehyde:nad[c]+ oxidoreductase | 4-Aminobutanal + Water + Nicotinamide adenine dinucleotide phosphate <=> 4-Aminobutanoate + 2 proton + Nicotinamide adenine dinucleotide phosphate - reduced | cytosol | 1.2.1.3 | CSHOW_RS00900 | -
ASP1DC: Aspartate 1-Decarboxylase | L-aspartate + proton => beta-alanine + Carbon dioxide | cytosol | 4.1.1.11, 4.1.1.15 | 553219.3.426.peg | -
BACOAAL: beta-Alanyl-CoA cmmonia-lyase | beta-Alanyl-CoA <=> proton + Ammonium + acryloyl-CoA(4-) | cytosol | - | argH or CAMSH0001_RS05195 | -
BAMPPALDOX: Beta-Aminopropion Aldehyde:NAD+ Oxidoreductase | beta-Aminopropion aldehyde + Water + Nicotinamide adenine dinucleotide => beta-alanine + 2 proton + Nicotinamide adenine dinucleotide - reduced | cytosol | - | CSHOW_RS00900 | -